Naphthalene degradation - Paracoccus alcaliphilus
KEGG pathway palp00626
Organism: Paracoccus alcaliphilus (Prokaryotes > Bacteria > Alphaproteobacteria > Paracoccus)
The steps and any description are KEGG's general ones. This genome's genes are matched to them by orthology.
Class: Metabolism > Xenobiotics biodegradation and metabolism

Reactions:
  1-Hydroxymethylnaphthalene => 1-Naphthaldehyde. 1-Hydroxymethylnaphthalene + NAD+ <=> 1-Naphthaldehyde + NADH + H+ (R06917, EC 1.1.1.1). Catalysed by S-(hydroxymethyl)glutathione dehydrogenase / alcohol dehydrogenase: JHW40_03545.
  (2-Naphthyl)methanol => 2-Naphthaldehyde. (2-Naphthyl)methanol + NAD+ <=> 2-Naphthaldehyde + NADH + H+ (R06927, EC 1.1.1.1). Catalysed by S-(hydroxymethyl)glutathione dehydrogenase / alcohol dehydrogenase: JHW40_03545.
